MapMan bin: Chromatin organisation > post-translational histone modification > histone deacetylation > HD1 histone deacetylase family > class-I histone deacetylase activities > HDA9-PWR deacetylation complex > deacetylase component HDA9
Species: Oryza sativa Kitaake
Database: MapMan bin assignment (PLAZA 5.0)
Identifier: 12.3.2.1.1.1.1
Parent bin: Chromatin organisation > post-translational histone modification > histone deacetylation > HD1 histone deacetylase family > class-I histone deacetylase activities > HDA9-PWR deacetylation complex

Genes assigned to this bin (1):
- OsKitaake04g118600
